Organism: Setaria viridis
Source: MapMan bin assignment (PLAZA 5.0)

Genes assigned to this bin (2):
- LOC117865643 (gamma-aminobutyrate transaminase 1, mitochondrial)
- LOC117860127 (probable gamma-aminobutyrate transaminase 3, mitochondrial)

MapMan bin: Amino acid metabolism > degradation > gamma-aminobutyrate (GABA) > gamma-aminobutyric acid pyruvate transaminase
Identifier: 4.2.2.1
Parent bin: Amino acid metabolism > degradation > gamma-aminobutyrate (GABA)
